Solute transport > primary active transport > P-type ATPase superfamily > P2 family > P2A-type calcium cation-transporting ATPase (ECA)
Lupinus albus, MapMan bin assignment (PLAZA 5.0)

Identifier: 24.1.2.2.1
Parent bin: Solute transport > primary active transport > P-type ATPase superfamily > P2 family

Genes assigned to this bin (6):
- Lalb_Chr01g0019121
- Lalb_Chr04g0254311
- Lalb_Chr06g0171151
- Lalb_Chr20g0113061
- Lalb_Chr23g0267561
- Lalb_Chr25g0289381
